A KEGG organism pathway
Organism: Candidatus Electronema aureum (Prokaryotes > Bacteria > Thermodesulfobacteriota > Electronema)
Genes are placed on KEGG's reference pathway by orthology. The organism may not use every step.
Only part of this genome's gene assignments is listed here.

## Reactions
D-Fructose 6-phosphate => D-Fructose 1,6-bisphosphate. ATP + D-Fructose 6-phosphate <=> ADP + D-Fructose 1,6-bisphosphate (R00756, EC 2.7.1.11). Catalysed by ATP-dependent phosphofructokinase / diphosphate-dependent phosphofructokinase: LDFHOB_05545.
3-Phospho-D-glycerate <=> 2-Phospho-D-glycerate. 2-Phospho-D-glycerate <=> 3-Phospho-D-glycerate (R01518, EC 5.4.2.12). Catalysed by 2,3-bisphosphoglycerate-independent phosphoglycerate mutase: gpmI (LDFHOB_08005).
D-Fructose 1,6-bisphosphate => D-Fructose 6-phosphate. D-Fructose 1,6-bisphosphate + H2O <=> D-Fructose 6-phosphate + Orthophosphate (R00762, EC 3.1.3.11). Catalysed by fructose-1,6-bisphosphatase I: fbp (LDFHOB_07085).
Pyruvate <=> Acetyl-CoA. 2 Reduced ferredoxin + Acetyl-CoA + CO2 + 2 H+ <=> 2 Oxidized ferredoxin + Pyruvate + CoA (R01196, EC 1.2.7.1). Catalysed by pyruvate-ferredoxin/flavodoxin oxidoreductase: nifJ (LDFHOB_09800).
D-Fructose 6-phosphate <=> D-Fructose 1,6-bisphosphate. Diphosphate + D-Fructose 6-phosphate <=> Orthophosphate + D-Fructose 1,6-bisphosphate (R00764, EC 2.7.1.90). Catalysed by ATP-dependent phosphofructokinase / diphosphate-dependent phosphofructokinase: LDFHOB_05545.
Acetate => Acetyl-CoA. ATP + Acetate + CoA <=> AMP + Diphosphate + Acetyl-CoA (R00235, EC 6.2.1.1). Catalysed by acetyl-CoA synthetase: acs (LDFHOB_06410).
Ethanol <=> Acetaldehyde. Ethanol + NAD+ <=> Acetaldehyde + NADH + H+ (R00754, EC 1.1.1.1). Catalysed by alcohol dehydrogenase: LDFHOB_12160.

The pathway described above: Glycolysis / Gluconeogenesis - Candidatus Electronema aureum
KEGG pathway eaq00010
Class: Metabolism > Carbohydrate metabolism

## Modules complete in this genome
Pyruvate oxidation, pyruvate => acetyl-CoA (M00307)
